Cell wall organisation > lignin > monolignol conjugation and polymerization > lignin peroxidase
Asparagus officinalis, MapMan bin assignment (PLAZA 5.0)

Identifier: 21.6.2.3
Parent bin: Cell wall organisation > lignin > monolignol conjugation and polymerization

Genes assigned to this bin (2):
- evm.TU.AsparagusV1_05.2750.V1.1
- evm.TU.AsparagusV1_01.371.V1.1
